Chromatin organisation > histone modifications > histone lysine methylation/demethylation > JmjC group histone demethylase activities > PKDM12-type histone demethylase
Ostreococcus lucimarinus, MapMan bin assignment (Mercator4 X4, Ensembl Plants 39)

Identifier: 12.3.3.9.8
Parent bin: Chromatin organisation > histone modifications > histone lysine methylation/demethylation > JmjC group histone demethylase activities

Genes assigned to this bin (1):
- OSTLU_39523 (predicted protein)
